Organism: Pandoraea anapnoica. Proteins placed by automatic annotation (unreviewed entries).

Member: cellulose synthase (UDP-forming) (EC 2.4.1.12). Genes: PAN31117_00764 (A0A5E4ZNU8)
  [(1->4)-beta-D-glucosyl](n) + UDP-alpha-D-glucose = [(1->4)-beta-D-glucosyl](n+1) + UDP + H(+) [RHEA:19929]
Other members. Genes: PAN31117_00768 (A0A5E4ZLU8), PAN31117_00766 (A0A5E4ZML5)

Pathway: bacterial cellulose biosynthesis (glycan metabolism) in Pandoraea anapnoica.
